# D-Amino acid metabolism - Aromatoleum petrolei
KEGG pathway apet00470
Organism: Aromatoleum petrolei (Prokaryotes > Bacteria > Betaproteobacteria > Aromatoleum)
The steps and any description are KEGG's general ones. This genome's genes are matched to them by orthology.
Class: Metabolism > Metabolism of other amino acids

## Reactions
- D-Ornithine <=> 5-Amino-2-oxopentanoic acid. D-Ornithine + 2-Oxo acid <=> 5-Amino-2-oxopentanoic acid + D-Amino acid (R02459, EC 2.6.1.21). Catalysed by D-alanine transaminase: ToN1_24230.
- D-Arginine <=> 5-Guanidino-2-oxopentanoate. D-Arginine + 2-Oxo acid <=> 5-Guanidino-2-oxopentanoate + D-Amino acid (R02924, EC 2.6.1.21). Catalysed by D-alanine transaminase: ToN1_24230.
- L-Alanine <=> D-Alanine (R00401, EC 5.1.1.1). Catalysed by alanine racemase: alr (ToN1_28640).
- D-Alanine <=> Pyruvate. D-Alanine + 2-Oxoglutarate <=> Pyruvate + D-Glutamate (R01148, EC 2.6.1.21). Catalysed by D-alanine transaminase: ToN1_24230.
- D-Alanine => D-Alanyl-D-alanine. ATP + 2 D-Alanine <=> ADP + Orthophosphate + D-Alanyl-D-alanine (R01150, EC 6.3.2.4). Catalysed by D-alanine-D-alanine ligase: ddl (ToN1_17050).
- D-Alanine <=> Pyruvate. D-Amino acid + Pyruvate <=> 2-Oxo acid + D-Alanine (R01344, EC 2.6.1.21). Catalysed by D-alanine transaminase: ToN1_24230.
- D-Glutamine => D-Glutamate. D-Glutamine + H2O <=> D-Glutamate + Ammonia (R01579, EC 3.5.1.38). Catalysed by glutamin-(asparagin-)ase: ansB (ToN1_12480).
- D-Glutamate => UDP-N-acetylmuramoyl-L-alanyl-D-glutamate. ATP + UDP-N-acetylmuramoyl-L-alanine + D-Glutamate <=> ADP + Orthophosphate + UDP-N-acetylmuramoyl-L-alanyl-D-glutamate (R02783, EC 6.3.2.9). Catalysed by UDP-N-acetylmuramoylalanine--D-glutamate ligase: murD (ToN1_17090).
- L-Glutamate <=> D-Glutamate (R00260, EC 5.1.1.3). Catalysed by glutamate racemase: murI (ToN1_11380).
- D-Serine <=> Pyruvate. D-Serine <=> Pyruvate + Ammonia (R00221, EC 4.3.1.18). Catalysed by D-serine dehydratase: dsdA (ToN1_42600).
- D-Phenylalanine => Phenylpyruvate. D-Phenylalanine + H2O + Quinone <=> Phenylpyruvate + Ammonia + Hydroquinone (R01374, EC 1.4.5.1). Catalysed by D-amino-acid dehydrogenase: dadA (ToN1_28650), ToN1_33610.
- D-Phenylalanine <=> Phenylpyruvate. D-Phenylalanine + 2-Oxoglutarate <=> Phenylpyruvate + D-Glutamate (R01582, EC 2.6.1.21). Catalysed by D-alanine transaminase: ToN1_24230.
- LL-2,6-Diaminoheptanedioate <=> meso-2,6-Diaminoheptanedioate (R02735, EC 5.1.1.7). Catalysed by diaminopimelate epimerase: dapF (ToN1_30480).
- meso-2,6-Diaminoheptanedioate => L-Lysine. meso-2,6-Diaminoheptanedioate <=> L-Lysine + CO2 (R00451, EC 4.1.1.20). Catalysed by diaminopimelate decarboxylase: ToN1_15680, lysA (ToN1_21430).
- D-Lysine => 6-Amino-2-oxohexanoate. D-Lysine + 2-Oxo acid <=> 6-Amino-2-oxohexanoate + D-Amino acid (R02851, EC 2.6.1.21). Catalysed by D-alanine transaminase: ToN1_24230.
- D-Lysine <=> (2R,5S)-2,5-Diaminohexanoate (R02852, EC 5.4.3.3). Catalysed by beta-lysine 5,6-aminomutase alpha subunit: ToN1_41370; beta-lysine 5,6-aminomutase beta subunit: ToN1_41380.
